Pathway: Exopolysaccharide biosynthesis - Halarcobacter ebronensis
KEGG pathway hebr00543
Organism: Halarcobacter ebronensis (Prokaryotes > Bacteria > Campylobacterota > Halarcobacter)
Derived from the reference map by orthology, which does not show that the pathway is active here.
Class: Metabolism > Glycan biosynthesis and metabolism

Genes
- AEBR_2083: membrane-bound O-acyl transferase, MBOAT family [K19294]
- AEBR_2085: membrane-bound O-acyl transferase, MBOAT family [K19294]
- cysE (AEBR_1816): serine O-acetyltransferase [K00640; EC 2.3.1.30]
